Pathway: Aminoacyl-tRNA biosynthesis - Campylobacter devanensis
KEGG pathway cdev00970
Organism: Campylobacter devanensis (Prokaryotes > Bacteria > Campylobacterota > Campylobacter)
Projected from a reference pathway through KEGG orthologs, so not all of it need apply to this organism.
Class: Genetic Information Processing > Translation

[Reactions]
- L-Tyrosine => L-Tyrosyl-tRNA(Tyr). ATP + L-Tyrosine + tRNA(Tyr) <=> AMP + Diphosphate + L-Tyrosyl-tRNA(Tyr) (R02918, EC 6.1.1.1). Catalysed by tyrosyl-tRNA synthetase: tyrS (CIGN_0601).
- L-Alanine => L-Alanyl-tRNA. ATP + L-Alanine + tRNA(Ala) <=> AMP + Diphosphate + L-Alanyl-tRNA (R03038, EC 6.1.1.7). Catalysed by alanyl-tRNA synthetase: alaS (CIGN_1170).
- L-Arginine => L-Arginyl-tRNA(Arg). ATP + L-Arginine + tRNA(Arg) <=> AMP + Diphosphate + L-Arginyl-tRNA(Arg) (R03646, EC 6.1.1.19). Catalysed by arginyl-tRNA synthetase: argS (CIGN_1477).
- L-Asparaginyl-tRNA(Asn) => L-Aspartyl-tRNA(Asn). L-Asparaginyl-tRNA(Asn) + L-Glutamate + Orthophosphate + ADP <=> L-Aspartyl-tRNA(Asn) + L-Glutamine + ATP + H2O (R04212, EC 6.3.5.6). Catalysed by aspartyl-tRNA(Asn)/glutamyl-tRNA(Gln) amidotransferase subunit A: gatA (CIGN_1072); aspartyl-tRNA(Asn)/glutamyl-tRNA(Gln) amidotransferase subunit B: gatB (CIGN_0729); aspartyl-tRNA(Asn)/glutamyl-tRNA(Gln) amidotransferase subunit C: gatC (CIGN_0932).
- L-Cysteine => L-Cysteinyl-tRNA(Cys). ATP + L-Cysteine + tRNA(Cys) <=> AMP + Diphosphate + L-Cysteinyl-tRNA(Cys) (R03650, EC 6.1.1.16). Catalysed by cysteinyl-tRNA synthetase: cysS (CIGN_0745).
- L-Glutamate => L-Glutamyl-tRNA(Gln). ATP + L-Glutamate + tRNA(Gln) <=> AMP + Diphosphate + L-Glutamyl-tRNA(Gln) (R03651, EC 6.1.1.24). Catalysed by nondiscriminating glutamyl-tRNA synthetase: gltX1 (CIGN_1024).
- Glutaminyl-tRNA => L-Glutamyl-tRNA(Gln). Glutaminyl-tRNA + L-Glutamate + Orthophosphate + ADP <=> L-Glutamyl-tRNA(Gln) + L-Glutamine + ATP + H2O (R03905, EC 6.3.5.7). Catalysed by aspartyl-tRNA(Asn)/glutamyl-tRNA(Gln) amidotransferase subunit A: gatA; aspartyl-tRNA(Asn)/glutamyl-tRNA(Gln) amidotransferase subunit B: gatB; aspartyl-tRNA(Asn)/glutamyl-tRNA(Gln) amidotransferase subunit C: gatC.
- Glycine => Glycyl-tRNA(Gly). ATP + Glycine + tRNA(Gly) <=> AMP + Diphosphate + Glycyl-tRNA(Gly) (R03654, EC 6.1.1.14). Catalysed by glycyl-tRNA synthetase alpha chain: glyQ (CIGN_0821); glycyl-tRNA synthetase beta chain: glyS (CIGN_0901).
- L-Histidine => L-Histidyl-tRNA(His). ATP + L-Histidine + tRNA(His) <=> AMP + Diphosphate + L-Histidyl-tRNA(His) (R03655, EC 6.1.1.21). Catalysed by histidyl-tRNA synthetase: hisZ (CIGN_0440), hisS (CIGN_0948).
- L-Isoleucine => L-Isoleucyl-tRNA(Ile). ATP + L-Isoleucine + tRNA(Ile) <=> AMP + Diphosphate + L-Isoleucyl-tRNA(Ile) (R03656, EC 6.1.1.5). Catalysed by isoleucyl-tRNA synthetase: ileS (CIGN_1073).
- L-Leucine => L-Leucyl-tRNA. ATP + L-Leucine + tRNA(Leu) <=> AMP + Diphosphate + L-Leucyl-tRNA (R03657, EC 6.1.1.4). Catalysed by leucyl-tRNA synthetase: leuS (CIGN_0534).
- L-Lysine => L-Lysyl-tRNA. ATP + L-Lysine + tRNA(Lys) <=> AMP + Diphosphate + L-Lysyl-tRNA (R03658, EC 6.1.1.6). Catalysed by lysyl-tRNA synthetase, class II: lysS (CIGN_0928).
- L-Methionine => L-Methionyl-tRNA. ATP + L-Methionine + tRNA(Met) <=> AMP + Diphosphate + L-Methionyl-tRNA (R03659, EC 6.1.1.10). Catalysed by methionyl-tRNA synthetase: metS (CIGN_0996).
- L-Methionyl-tRNA + 10-Formyltetrahydrofolate <=> Tetrahydrofolate + N-Formylmethionyl-tRNA (R03940, EC 2.1.2.9). Catalysed by methionyl-tRNA formyltransferase: fmt (CIGN_1352).
- L-Phenylalanine => L-Phenylalanyl-tRNA(Phe). ATP + L-Phenylalanine + tRNA(Phe) <=> AMP + Diphosphate + L-Phenylalanyl-tRNA(Phe) (R03660, EC 6.1.1.20). Catalysed by phenylalanyl-tRNA synthetase alpha chain: pheS (CIGN_0582); phenylalanyl-tRNA synthetase beta chain: pheT (CIGN_0583).
- L-Proline => L-Prolyl-tRNA(Pro). ATP + L-Proline + tRNA(Pro) <=> AMP + Diphosphate + L-Prolyl-tRNA(Pro) (R03661, EC 6.1.1.15). Catalysed by prolyl-tRNA synthetase: proS (CIGN_0642).
- L-Serine => L-Seryl-tRNA(Ser). ATP + L-Serine + tRNA(Ser) <=> AMP + Diphosphate + L-Seryl-tRNA(Ser) (R03662, EC 6.1.1.11). Catalysed by seryl-tRNA synthetase: serS (CIGN_1127).
- L-Threonine => L-Threonyl-tRNA(Thr). ATP + L-Threonine + tRNA(Thr) <=> AMP + Diphosphate + L-Threonyl-tRNA(Thr) (R03663, EC 6.1.1.3). Catalysed by threonyl-tRNA synthetase: thrS (CIGN_1499).
- L-Tryptophan => L-Tryptophanyl-tRNA(Trp). ATP + L-Tryptophan + tRNA(Trp) <=> AMP + Diphosphate + L-Tryptophanyl-tRNA(Trp) (R03664, EC 6.1.1.2). Catalysed by tryptophanyl-tRNA synthetase: trpS (CIGN_1126).
- L-Valine => L-Valyl-tRNA(Val). ATP + L-Valine + tRNA(Val) <=> AMP + Diphosphate + L-Valyl-tRNA(Val) (R03665, EC 6.1.1.9). Catalysed by valyl-tRNA synthetase: valS (CIGN_1094).
- L-Aspartate => L-Aspartyl-tRNA(Asp). tRNA(Asp) + L-Aspartate + ATP <=> L-Aspartyl-tRNA(Asp) + Diphosphate + AMP (R05577, EC 6.1.1.12). Catalysed by aspartyl-tRNA synthetase: aspS (CIGN_1054).
- L-Glutamate => L-Glutamyl-tRNA(Glu). tRNA(Glu) + L-Glutamate + ATP <=> L-Glutamyl-tRNA(Glu) + Diphosphate + AMP (R05578, EC 6.1.1.17, 6.1.1.24). Catalysed by glutamyl-tRNA synthetase: gltX2 (CIGN_0281); nondiscriminating glutamyl-tRNA synthetase: gltX1.
- L-Serine => L-Seryl-tRNA(Sec). ATP + L-Serine + tRNA(Sec) <=> AMP + Diphosphate + L-Seryl-tRNA(Sec) (R08218, EC 6.1.1.11). Catalysed by seryl-tRNA synthetase: serS.

[Other genes on the map]
- CIGN_1421: tRNA Asn [K14220]
- CIGN_0215: tRNA Cys [K14222]
- CIGN_1410: tRNA Gln [K14223]
- CIGN_0025: tRNA-Glu [K14224]
- CIGN_1121: tRNA-Glu [K14224]
- CIGN_0072: tRNA His [K14226]
- CIGN_0385: tRNA Ile [K14227]
- CIGN_1293: tRNA Phe [K14231]
- CIGN_0071: tRNA Pro [K14232]
- CIGN_1197: tRNA Trp [K14235]
- CIGN_1202: tRNA Tyr [K14236]
